Solute transport > primary active transport > P-type ATPase superfamily > P4 family > phospholipid flippase complex > regulatory component ALIS
Elaeis guineensis, MapMan bin assignment (PLAZA 5.0)

Identifier: 24.1.2.4.1.2
Parent bin: Solute transport > primary active transport > P-type ATPase superfamily > P4 family > phospholipid flippase complex

Genes assigned to this bin (4):
- p5.00_sc00010_p0160
- p5.00_sc00014_p0222
- p5.00_sc00042_p0152
- p5.00_sc00114_p0016
